Organism: Acetoanaerobium sticklandii DSM 519. Proteins placed by automatic annotation (unreviewed entries).

Sub-pathway: L-leucine from 3-methyl-2-oxobutanoate
Step 2 of 4: 3-isopropylmalate dehydratase (EC 4.2.1.33). Genes: leuC (CLOST_0415, E3PVH8), leuD (CLOST_0416, E3PVH9)
  (2R,3S)-3-isopropylmalate = (2S)-2-isopropylmalate [RHEA:32287]
Step 3 of 4: 3-isopropylmalate dehydrogenase (EC 1.1.1.85). Genes: leuB (CLOST_0417, E3PVI0)
  (2R,3S)-3-isopropylmalate + NAD(+) = 4-methyl-2-oxopentanoate + CO2 + NADH [RHEA:32271]
Step 4 of 4: branched-chain-amino-acid transaminase (EC 2.6.1.42). Genes: ilvE (CLOST_0171, E3PU40)
  L-valine + 2-oxoglutarate = 3-methyl-2-oxobutanoate + L-glutamate [RHEA:24813]
  L-isoleucine + 2-oxoglutarate = (S)-3-methyl-2-oxopentanoate + L-glutamate [RHEA:24801]
  L-leucine + 2-oxoglutarate = 4-methyl-2-oxopentanoate + L-glutamate [RHEA:18321]

Pathway: L-leucine biosynthesis (amino-acid biosynthesis) in Acetoanaerobium sticklandii DSM 519.
